Organism: Dissulfurispira thermophila. Proteins placed by automatic annotation (unreviewed entries).

Member. Genes: JZK55_16060 (A0A7G1H1L4)
  C-terminal L-cysteinyl-[HypE protein] + carbamoyl phosphate + ATP + H2O = C-terminal S-carboxamide-L-cysteinyl-[HypE protein] + AMP + phosphate + diphosphate + H(+) [RHEA:55636]

Pathway: [NiFe] hydrogenase maturation (protein modification) in Dissulfurispira thermophila.
